Biosynthesis of siderophore group nonribosomal peptides - Endozoicomonas montiporae
KEGG pathway emp01053
Organism: Endozoicomonas montiporae (Prokaryotes > Bacteria > other Gammaproteobacteria > Endozoicomonas)
The steps and any description are KEGG's general ones. This genome's genes are matched to them by orthology.
Class: Metabolism > Metabolism of terpenoids and polyketides

[Reactions]
  Chorismate <=> Isochorismate (R01717, EC 5.4.4.2). Catalysed by menaquinone-specific isochorismate synthase: menF (EZMO1_3283).
